L-arginine biosynthesis in Rhizoclosmatium globosum

Class: Amino-acid biosynthesis. Proteins placed by automatic annotation (unreviewed entries).

Sub-pathway: N(2)-acetyl-L-ornithine from L-glutamate
Step 1 of 4: amino-acid N-acetyltransferase (EC 2.3.1.1). Genes: BCR33DRAFT_555709 (A0A1Y2CS63)
  L-glutamate + acetyl-CoA = N-acetyl-L-glutamate + CoA + H(+) [RHEA:24292]
Step 1 of 4: amino-acid N-acetyltransferase (EC 2.3.1.1); glutamate N-acetyltransferase (EC 2.3.1.35). Genes: BCR33DRAFT_711036 (A0A1Y2D2Y8)
  L-glutamate + acetyl-CoA = N-acetyl-L-glutamate + CoA + H(+) [RHEA:24292]
  N(2)-acetyl-L-ornithine + L-glutamate = N-acetyl-L-glutamate + L-ornithine [RHEA:15349]
Step 2 of 4: acetylglutamate kinase (EC 2.7.2.8). Genes: BCR33DRAFT_733730 (A0A1Y2CYI8)
  N-acetyl-L-glutamate + ATP = N-acetyl-L-glutamyl 5-phosphate + ADP [RHEA:14629]

Not placed at a step:
Other members. Genes: BCR33DRAFT_722258 (A0A1Y2BN59)
